EMBL GEMs Gallibacterium anatis UMN179: Exchange and demand reactions
Organism: Gallibacterium anatis UMN179
231 reactions.

Boundary reactions, extracellular space, both ways: (S)-Propane-1,2-diol; D-Glucose; H2O; 2',3'-Cyclic AMP; 2',3'-Cyclic CMP; 2',3'-Cyclic GMP; 2',3'-Cyclic UMP; 2-Dehydro-D-gluconate; H+; 2-Phosphoglycolate; D-Glycerate 2-phosphate; L-Leucine; 3'-AMP; 3'-cmp; 3'-GMP; 3-Hydroxypropanoate; L-alanine-D-glutamate-meso-2,6-diaminoheptanedioate; 3-Phospho-D-glycerate; 3'-UMP; L-Alanine; Chloride; L-alanine-D-glutamate-meso-2,6-diaminoheptanedioate-D-alanine; 5-Methylthio-D-ribose; L-Arabinose; 4-Aminobutanoate; Acetaldehyde; N-Acetyl-D-galactosamine 1-phosphate; N-Acetyl-D-glucosamine 1-phosphate; N-Acetyl-D-glucosamine; Acetate; Choline; N-Acetyl-D-mannosamine; N-Acetylneuraminate; Phosphate; Adenosine; Ammonium; Adenine; Agmatine; L-Malate; D-Alanyl-D-alanine; L-Asparagine; L-Cysteine; D-Alanine; L-Glutamine; Glycine; L-Serine; L-Threonine; L-Arginine; D-Allose; AMP; Cys-Gly; N-Acetyl-D-glucosamine(anhydrous)N-Acetylmuramic acid; D Arabinose; Fe3+; L-Lysine; Ornithine; L-Aspartate; Potassium; L-Proline; Methanol; Butyrate (n-C4:0); Calcium; Choline sulfate; N,N'-diacetylchitobiose; Citrate; Magnesium; Mn2+; Co2+; Zinc; Succinate; Formate; Cold adapted KDO(2)-lipid (A); CMP; CO2; Cytosine; Cu2+; Cu+; O2; L-Cystathionine; L-Glutamate; Cytidine; Deoxyadenosine; Deoxyinosine; DAMP; Decanoate (n-C10:0); DCMP; Deoxycytidine; Dodecanoate (n-C12:0); 2-Dehydro-3-deoxy-D-gluconate; DGMP; Deoxyguanosine; DIMP; D-Lactate; Dimethyl sulfide; Dimethyl sulfoxide; DTMP; DUMP; Deoxyuridine; 1-deoxy-D-xylulose; Phosphoethanolamine KDO(2)-lipid (A); Hexadecanoate (n-C16:0); Hexadecenoate (n-C16:1); Octadecanoate (n-C18:0); Octadecenoate (n-C18:1); Tetradecanoate (n-C14:0); Ethanolamine; Ethanol; H2; Formaldehyde; Fe2+; Enterochelin; Fe-enterobactin; Ferulate; D-Fructose; L-Fucose; Fumarate; D-Glucose 1-phosphate; Sn-Glycero-3-phosphocholine; Sn-Glycero-3-phosphoethanolamine; Glycerophosphoglycerol; Sn-Glycero-3-phospho-1-inositol; Glycerophosphoserine; Alpha-D-Galactose 1-phosphate; D-Galactose; Beta D-Galactose; L-Galactonate; Galactitol; D-Glucosamine; Reduced glutathione; D-Gluconate; D-Glucuronate 1-phosphate; D-Glucuronate; Glycerol 3-phosphate; D-Glyceraldehyde; Glycine betaine; Glycerol 2-phosphate; Glycolate; Glycerol; 4-Amino-4-deoxy-L-arabinose modified core oligosaccharide lipid A (G. metallireducens, variant 1); GMP; Guanosine; Hydrogen peroxide; Hydrogen sulfide; L-Histidine; L-Homoserine; 4-Hydroxyphenylacetate; Hypoxanthine; Hexanoate (n-C6:0); L-Isoleucine; IMP.

Boundary reactions, extracellular space, both ways: Indole; Myo-Inositol; KDO(2)-lipid IV(A); Lactose; L-alanine-L-glutamate; KDO(2)-lipid (A); L-Lactate; Maltoheptaose; Maltopentaose; D-Mannose; Melibiose; L-Methionine; D-Mannitol; Molybdate; Nitrous oxide; Nitrogen; NMN; Nitrite; UMP; Nitrate; Nitric oxide; Uridine; Octanoate (n-C8:0); Orotate; Phenylacetaldehyde; Phenethylamine; Phosphoenolpyruvate; (R)-Pantothenate; Propionate (n-C3:0); Phenylpropanoate; L-Prolinylglycine; O-Phospho-L-serine; Putrescine; Pyridoxamine; Pyridoxal; Pyruvate; Quinate; UDPglucose; Sulfate; L-Tryptophan; L-Tyrosine; L-Valine; Alpha-D-Ribose 5-phosphate; Raffinose; Spermidine; UDPgalactose; Urea; D-Ribose; D-Sorbitol; Sulfite; Sulfur; Sucrose; Sulfoacetate; Sulfoacetate; D-tartrate; Tetrathionate; Thiamin; Thymidine; L-Threonine O-3-phosphate; Trimethylamine; Trimethylamine N-oxide; Trehalose; Thiosulfate; Tetradecenoate (n-C14:1); Phosphotyrosine; UDP-N-acetyl-D-glucosamine; UDP-N-acetyl-D-galactosamine; UDP-D-glucuronate; Uracil; Vanillate; Xanthine; Xanthosine 5'-phosphate; Xanthosine; D-Xylose.

Boundary reactions, cytosol, leaves the system: 2-Octaprenyl-6-hydroxyphenol; 4-Hydroxy-benzyl alcohol; 5'-deoxyribose; Bis-molybdopterin guanine dinucleotide; Heme O; 4-hydroxy-5-methyl-3(2H)-furanone; Lipoate (protein bound).